# Virion - Adenovirus - Hippoglossus hippoglossus (Atlantic halibut)
KEGG pathway hhip03267
Organism: Hippoglossus hippoglossus (Atlantic halibut) (Eukaryotes > Animals > Fishes > other Teleostei)
Derived from the reference map by orthology, which does not show that the pathway is active here.
Class: Genetic Information Processing > Information processing in viruses

[Genes]
- 117773208: uncharacterized protein LOC117773208 [K05413]
- vsig8b (117767945): coxsackievirus and adenovirus receptor [K06788]
- vsig8a (117771634): coxsackievirus and adenovirus receptor [K06788]
- cxadr (117773947): coxsackievirus and adenovirus receptor [K06788]
